Tryptophan metabolism - Bacteroides mucinivorans CG01
KEGG pathway bmuc00380
Organism: Bacteroides mucinivorans CG01
The steps and any description are KEGG's general ones. This genome's genes are matched to them by orthology.
Only part of this genome's gene assignments is listed here.
Class: Metabolism > Amino acid metabolism

Reactions:
* 2-Oxoadipate => Glutaryl-CoA. 2-Oxoadipate + CoA + NAD+ <=> Glutaryl-CoA + CO2 + NADH + H+ (R01933, EC 1.2.1.-). Catalysed by dihydrolipoyl dehydrogenase: lpdA (VCM39_13895), lpdA (VCM39_22475).
